One subsystem of EMBL GEMs Meiothermus ruber DSM 1279, a genome-scale metabolic model of Meiothermus ruber DSM 1279: 12 reactions and 14 genes.
The model file names no subsystems; reactions are grouped by the subsystem or pathway that their identifiers have in BiGG, VMH, KEGG or MetaCyc, so a group may be only a fragment of its pathway.

reaction | equation | compartment | EC | gene rule | PMID
Aspartate kinase | L-Aspartate + ATP <=> 4-Phospho-L-aspartate + ADP | cytosol | 2.7.2.4 | WP_013013260.1 | -
Aspartate-semialdehyde dehydrogenase | L-Aspartate 4-semialdehyde + Nicotinamide adenine dinucleotide phosphate + Phosphate <=> 4-Phospho-L-aspartate + H+ + Nicotinamide adenine dinucleotide phosphate - reduced | cytosol | 1.2.1.11 | WP_013013904.1 | -
L-allo-threonine dehydrogenase | L-Allo-threonine + Nicotinamide adenine dinucleotide phosphate <=> L-2-Amino-3-oxobutanoate + H+ + Nicotinamide adenine dinucleotide phosphate - reduced | cytosol | 1.1.1.381 | WP_013013400.1 or WP_013014508.1 | -
Homoserine dehydrogenase (NADPH) | L-Homoserine + Nicotinamide adenine dinucleotide phosphate <=> L-Aspartate 4-semialdehyde + H+ + Nicotinamide adenine dinucleotide phosphate - reduced | cytosol | 1.1.1.3 | WP_013013260.1 or WP_013014649.1 | -
Dihydrodipicolinate synthase | L-Aspartate 4-semialdehyde + Pyruvate => 2,3-Dihydrodipicolinate + H+ + 2 H2O | cytosol | - | WP_013013616.1 or WP_013014576.1 | -
Homoserine kinase | ATP + L-Homoserine => ADP + H+ + O-Phospho-L-homoserine | cytosol | 2.7.1.39 | WP_013014303.1 | -
Threonine synthase | H2O + O-Phospho-L-homoserine => Phosphate + L-Threonine | cytosol | 4.2.3.1 | WP_013014651.1 | -
Succinyl-diaminopimelate desuccinylase | H2O + N-Succinyl-LL-2,6-diaminoheptanedioate => LL-2,6-Diaminoheptanedioate + Succinate | cytosol | 3.5.1.18 | WP_013012327.1 or WP_013015041.1 | -
Diaminopimelate epimerase | LL-2,6-Diaminoheptanedioate <=> Meso-2,6-Diaminoheptanedioate | cytosol | 5.1.1.7 | - | -
Diaminopimelate decarboxylase | Meso-2,6-Diaminoheptanedioate + H+ => CO2 + L-Lysine | cytosol | 4.1.1.20 | WP_013013082.1 | -
Succinyldiaminopimelate transaminase | 2-Oxoglutarate + N-Succinyl-LL-2,6-diaminoheptanedioate <=> L-Glutamate + N-Succinyl-2-L-amino-6-oxoheptanedioate | cytosol | 2.6.1.17 | WP_013013782.1 or WP_013015252.1 | -
Tetrahydrodipicolinate succinylase | H2O + Succinyl-CoA + 2,3,4,5-Tetrahydrodipicolinate => Coenzyme A + N-Succinyl-2-L-amino-6-oxoheptanedioate | cytosol | 2.3.1.117 | - | -

Genes: WP_013013904.1, WP_013013260.1, WP_013013400.1, WP_013014508.1, WP_013013082.1, WP_013013616.1, WP_013014576.1, WP_013014649.1, WP_013014303.1, WP_013012327.1, WP_013015041.1, WP_013013782.1, WP_013015252.1, WP_013014651.1

Subsystem: Threonine and Lysine Metabolism